Organism: Flavobacterium rivulicola. Proteins placed by automatic annotation (unreviewed entries).

Member: lipid IVA 3-deoxy-D-manno-octulosonic acid transferase (EC 2.4.99.12). Genes: HKT18_06430 (A0A7Y3R8J8)
  lipid IVA (E. coli) + CMP-3-deoxy-beta-D-manno-octulosonate = alpha-Kdo-(2->6)-lipid IVA (E. coli) + CMP + H(+) [RHEA:28066]

Pathway: LPS core biosynthesis (bacterial outer membrane biogenesis) in Flavobacterium rivulicola.
